UMP biosynthesis via salvage pathway in Bythopirellula goksoeyrii

Class: Pyrimidine metabolism. Proteins placed by automatic annotation (unreviewed entries).

Sub-pathway: UMP from uracil
Step 1 of 1: uracil phosphoribosyltransferase (EC 2.4.2.9). Genes: upp (Pr1d_26820, A0A5B9Q8I3)
  UMP + diphosphate = 5-phospho-alpha-D-ribose 1-diphosphate + uracil [RHEA:13017]
